Fatty acid biosynthesis (mitochondrial) in Solanum lycopersicum

Organism: Solanum lycopersicum. PlantSEED functional roles with their genes and reactions; genes were assigned by protein similarity to curated Arabidopsis enzymes.

Malonyl CoA-acyl carrier protein transacylase (EC 2.3.1.39)
  genes: LOC101249116 (Solyc01g006980.2.1)
  H+ + Malonyl-CoA + ACP <=> CoA + Malonyl-acyl-carrierprotein-
3-oxoacyl-[acyl-carrier-protein] synthase, KASII (EC 2.3.1.179)
  genes: Solyc12g009260.1.1, Solyc03g122100.1.1, LOC101256463 (Solyc03g122120.2.1)
  2 H+ + Malonyl-CoA + Palmitoyl-ACP <=> CoA + CO2 + 3-Oxostearoyl-[acp]

Class: Fatty acids

MetaCyc pathways covered: fatty acid biosynthesis (plant mitochondria)